Glycerolipid metabolism in Triplophysa tibetana

Class: Lipid metabolism. Proteins placed by automatic annotation (unreviewed entries).

Member: diacylglycerol kinase (ATP) (EC 2.7.1.107). Genes: E1301_Tti017022 (A0A5A9MX95), E1301_Tti003941 (A0A5A9NI22), E1301_Tti005244 (A0A5A9PMU8), E1301_Tti003414 (A0A5A9PQN7)
  a 1,2-diacyl-sn-glycerol + ATP = a 1,2-diacyl-sn-glycero-3-phosphate + ADP + H(+) [RHEA:10272]
  1,2-di-(9Z-octadecenoyl)-sn-glycerol + ATP = 1,2-di-(9Z-octadecenoyl)-sn-glycero-3-phosphate + ADP + H(+) [RHEA:40327]
Member: diacylglycerol kinase (ATP) (EC 2.7.1.107); acylglycerol kinase (EC 2.7.1.94); ceramide kinase (EC 2.7.1.138). Genes: E1301_Tti010187 (A0A5A9NZ99)
  a 1,2-diacyl-sn-glycerol + ATP = a 1,2-diacyl-sn-glycero-3-phosphate + ADP + H(+) [RHEA:10272]
  1,2-di-(9Z-octadecenoyl)-sn-glycerol + ATP = 1,2-di-(9Z-octadecenoyl)-sn-glycero-3-phosphate + ADP + H(+) [RHEA:40327]
  a monoacylglycerol + ATP = a monoacyl-sn-glycero-3-phosphate + ADP + H(+) [RHEA:19293]
  1-hexadecanoyl-sn-glycerol + ATP = 1-hexadecanoyl-sn-glycero-3-phosphate + ADP + H(+) [RHEA:43308]
  N-(hexanoyl)sphing-4-enine + ATP = N-hexanoylsphing-4-enine 1-phosphate + ADP + H(+) [RHEA:43312]
  2-(5Z,8Z,11Z,14Z-eicosatetraenoyl)-glycerol + ATP = 2-(5Z,8Z,11Z,14Z-eicosatetraenoyl)-sn-glycero-3-phosphate + ADP + H(+) [RHEA:43316]
  1-(9Z-octadecenoyl)-sn-glycerol + ATP = 1-(9Z-octadecenoyl)-sn-glycero-3-phosphate + ADP + H(+) [RHEA:41079]
  a 1-acyl-sn-glycerol + ATP = a 1-acyl-sn-glycero-3-phosphate + ADP + H(+) [RHEA:33747]
  1-(5Z,8Z,11Z,14Z-eicosatetraenoyl)-sn-glycerol + ATP = 1-(5Z,8Z,11Z,14Z-eicosatetraenoyl)-sn-glycero-3-phosphate + ADP + H(+) [RHEA:43328]
  an N-acylsphing-4-enine + ATP = an N-acylsphing-4-enine 1-phosphate + ADP + H(+) [RHEA:17929]
  a 2-acylglycerol + ATP = a 2-acyl-sn-glycerol 3-phosphate + ADP + H(+) [RHEA:39847]
Member: diacylglycerol kinase (ATP) (EC 2.7.1.107). Genes: E1301_Tti003880 (A0A5A9PSL2)
  a 1,2-diacyl-sn-glycerol + ATP = a 1,2-diacyl-sn-glycero-3-phosphate + ADP + H(+) [RHEA:10272]
  1,2-di-(9Z-octadecenoyl)-sn-glycerol + ATP = 1,2-di-(9Z-octadecenoyl)-sn-glycero-3-phosphate + ADP + H(+) [RHEA:40327]
  1-octadecanoyl-2-(5Z,8Z,11Z,14Z-eicosatetraenoyl)-sn-glycerol + ATP = 1-octadecanoyl-2-(5Z,8Z,11Z,14Z-eicosatetraenoyl)-sn-glycero-3-phosphate + ADP + H(+) [RHEA:40323]
Member: diacylglycerol kinase (ATP) (EC 2.7.1.107). Genes: E1301_Tti013918 (A0A5A9P1Q8)
  a 1,2-diacyl-sn-glycerol + ATP = a 1,2-diacyl-sn-glycero-3-phosphate + ADP + H(+) [RHEA:10272]
  1,2-di-(9Z-octadecenoyl)-sn-glycerol + ATP = 1,2-di-(9Z-octadecenoyl)-sn-glycero-3-phosphate + ADP + H(+) [RHEA:40327]
  1-octadecanoyl-2-(5Z,8Z,11Z,14Z-eicosatetraenoyl)-sn-glycerol + ATP = 1-octadecanoyl-2-(5Z,8Z,11Z,14Z-eicosatetraenoyl)-sn-glycero-3-phosphate + ADP + H(+) [RHEA:40323]
  1,2-didecanoyl-sn-glycerol + ATP = 1,2-didecanoyl-sn-glycero-3-phosphate + ADP + H(+) [RHEA:43428]
Member: diacylglycerol kinase (ATP) (EC 2.7.1.107); alkylglycerol kinase (EC 2.7.1.93). Genes: E1301_Tti002578 (A0A5A9NFM4)
  a 1,2-diacyl-sn-glycerol + ATP = a 1,2-diacyl-sn-glycero-3-phosphate + ADP + H(+) [RHEA:10272]
  1,2-di-(9Z-octadecenoyl)-sn-glycerol + ATP = 1,2-di-(9Z-octadecenoyl)-sn-glycero-3-phosphate + ADP + H(+) [RHEA:40327]
  1-octadecanoyl-2-(5Z,8Z,11Z,14Z-eicosatetraenoyl)-sn-glycerol + ATP = 1-octadecanoyl-2-(5Z,8Z,11Z,14Z-eicosatetraenoyl)-sn-glycero-3-phosphate + ADP + H(+) [RHEA:40323]
  1,2-didecanoyl-sn-glycerol + ATP = 1,2-didecanoyl-sn-glycero-3-phosphate + ADP + H(+) [RHEA:43428]
  1-O-hexadecyl-sn-glycerol + ATP = 1-O-hexadecyl-sn-glycero-3-phosphate + ADP + H(+) [RHEA:41672]
  1-O-hexadecyl-2-acetyl-sn-glycerol + ATP = 1-O-hexadecyl-2-acetyl-sn-glycero-3-phosphate + ADP + H(+) [RHEA:41676]
  a 1-O-alkyl-sn-glycerol + ATP = a 1-O-alkyl-sn-glycero-3-phosphate + ADP + H(+) [RHEA:16937]
  1-O-alkyl-2-acyl-sn-glycerol + ATP = 1-O-alkyl-2-acyl-sn-glycero-3-phosphate + ADP + H(+) [RHEA:44072]
  1-O-hexadecyl-2-(9Z-octadecenoyl)-sn-glycerol + ATP = 1-O-hexadecyl-2-(9Z-octadecenoyl)-sn-glycero-3-phosphate + ADP + H(+) [RHEA:40407]
  1-O-hexadecyl-2-(5Z,8Z,11Z,14Z-eicosatetraenoyl)-sn-glycerol + ATP = 1-O-hexadecyl-2-(5Z,8Z,11Z,14Z-eicosatetraenoyl)-sn-glycero-3-phosphate + ADP + H(+) [RHEA:40403]
  1-hexadecanoyl-2-(9Z-octadecenoyl)-sn-glycerol + ATP = 1-hexadecanoyl-2-(9Z-octadecenoyl)-sn-glycero-3-phosphate + ADP + H(+) [RHEA:43416]
  2-(9Z-octadecenoyl)-glycerol + ATP = 2-(9Z-octadecenoyl)-sn-glycero-3-phosphate + ADP + H(+) [RHEA:63328]
  1,2-dihexadecanoyl-sn-glycerol + ATP = 1,2-dihexadecanoyl-sn-glycero-3-phosphate + ADP + H(+) [RHEA:63324]
Member: retinol O-fatty-acyltransferase (EC 2.3.1.76); diacylglycerol O-acyltransferase (EC 2.3.1.20). Genes: E1301_Tti022766 (A0A5A9NIV7)
  all-trans-retinol + an acyl-CoA = an all-trans-retinyl ester + CoA [RHEA:11488]
  1,2-di-(9Z-octadecenoyl)-glycerol + (9Z)-octadecenoate + H(+) = 1,2,3-tri-(9Z-octadecenoyl)-glycerol + H2O [RHEA:38379]
  hexadecane-1,2-diol + hexadecanoyl-CoA = 2-hydroxyhexadecyl hexadecanoate + CoA [RHEA:38171]
  2-(9Z-octadecenoyl)-glycerol + hexadecanoyl-CoA = 1-hexadecanoyl-2-(9Z-octadecenoyl)-sn-glycerol + CoA [RHEA:38071]
  2,3-di-(9Z)-octadecenoyl-sn-glycerol + (9Z)-octadecenoyl-CoA = 1,2,3-tri-(9Z-octadecenoyl)-glycerol + CoA [RHEA:38439]
  1-octadecanoyl-2-(5Z,8Z,11Z,14Z-eicosatetraenoyl)-sn-glycerol + (9Z)-octadecenoyl-CoA = 1-octadecanoyl-2-(5Z,8Z,11Z,14Z)-eicosatetraenoyl-3-(9Z)-octadecenoyl-sn-glycerol + CoA [RHEA:38307]
  1-O-(9Z-octadecenyl)-glycerol + (9Z)-octadecenoyl-CoA = 1-O-(9Z-octadecyl)-3-(9Z-octadecenoyl)-glycerol + CoA [RHEA:55340]
  1,2-di-(9Z-octadecenoyl)-sn-glycerol + (9Z)-octadecenoyl-CoA = 1,2,3-tri-(9Z-octadecenoyl)-glycerol + CoA [RHEA:38219]
  hexadecane-1,2-diol + 2 hexadecanoyl-CoA = 1,2-O,O-dihexadecanoyl-1,2-hexadecanediol + 2 CoA [RHEA:38211]
  13-cis-retinol + hexadecanoyl-CoA = 13-cis-retinyl hexadecanoate + CoA [RHEA:55296]
  1,2-di-(9Z-octadecenoyl)-sn-glycerol + hexadecanoyl-CoA = 1,2-di-(9Z)-octadecenoyl-3-hexadecanoyl-sn-glycerol + CoA [RHEA:38163]
  2-(9Z-octadecenoyl)-glycerol + (9Z)-octadecenoyl-CoA = 1,2-di-(9Z-octadecenoyl)-sn-glycerol + CoA [RHEA:37911]
  1-(9Z-octadecenoyl)-glycerol + (9Z)-octadecenoyl-CoA = 1,2-di-(9Z-octadecenoyl)-glycerol + CoA [RHEA:37915]
  hexadecan-1-ol + hexadecanoyl-CoA = hexadecyl hexadecanoate + CoA [RHEA:38167]
  1-O-(9Z-octadecyl)-3-(9Z-octadecenoyl)-glycerol + (9Z)-octadecenoyl-CoA = 1-O-(9Z-octadecenyl)-2,3-di-(9Z-octadecenoyl)glycerol + CoA [RHEA:55344]
  all-trans-retinol + hexadecanoyl-CoA = all-trans-retinyl hexadecanoate + CoA [RHEA:38175]
  1,3-di-(9Z-octadecenoyl)-glycerol + (9Z)-octadecenoyl-CoA = 1,2,3-tri-(9Z-octadecenoyl)-glycerol + CoA [RHEA:38435]
  an acyl-CoA + a 1,2-diacyl-sn-glycerol = a triacyl-sn-glycerol + CoA [RHEA:10868]
Member: diacylglycerol kinase (ATP) (EC 2.7.1.107). Genes: E1301_Tti011489 (A0A5A9PG16)
  1,2-di-(9Z-octadecenoyl)-sn-glycerol + ATP = 1,2-di-(9Z-octadecenoyl)-sn-glycero-3-phosphate + ADP + H(+) [RHEA:40327]
  a 1,2-diacyl-sn-glycerol + ATP = a 1,2-diacyl-sn-glycero-3-phosphate + ADP + H(+) [RHEA:10272]
  1-octadecanoyl-2-(5Z,8Z,11Z,14Z-eicosatetraenoyl)-sn-glycerol + ATP = 1-octadecanoyl-2-(5Z,8Z,11Z,14Z-eicosatetraenoyl)-sn-glycero-3-phosphate + ADP + H(+) [RHEA:40323]
Member: diacylglycerol kinase (ATP) (EC 2.7.1.107). Genes: E1301_Tti013602 (A0A5A9NSP1)
  1,2-di-(9Z-octadecenoyl)-sn-glycerol + ATP = 1,2-di-(9Z-octadecenoyl)-sn-glycero-3-phosphate + ADP + H(+) [RHEA:40327]
  a 1,2-diacyl-sn-glycerol + ATP = a 1,2-diacyl-sn-glycero-3-phosphate + ADP + H(+) [RHEA:10272]
  1-octadecanoyl-2-(9Z,12Z)-octadecadienoyl-sn-glycerol + ATP = 1-octadecanoyl-2-(9Z,12Z-octadecadienoyl)-sn-glycero-3-phosphate + ADP + H(+) [RHEA:40339]
  1-eicosanoyl-2-(5Z,8Z,11Z,14Z)-eicosatetraenoyl-sn-glycerol + ATP = 1-eicosanoyl-2-(5Z,8Z,11Z,14Z)-eicosatetraenoyl-sn-glycero-3-phosphate + ADP + H(+) [RHEA:40331]
  1,2-di-(5Z,8Z,11Z,14Z)-eicosatetraenoyl-sn-glycerol + ATP = 1,2-di-(5Z,8Z,11Z,14Z)-eicosatetraenoyl-sn-glycero-3-phosphate + ADP + H(+) [RHEA:40351]
  1-hexadecanoyl-2-(5Z,8Z,11Z,14Z-eicosatetraenoyl)-sn-glycerol + ATP = 1-hexadecanoyl-2-(5Z,8Z,11Z,14Z-eicosatetraenoyl)-sn-glycero-3-phosphate + ADP + H(+) [RHEA:40335]
  1,2-di-(9Z,12Z-octadecadienoyl)-sn-glycerol + ATP = 1,2-di-(9Z,12Z-octadecadienoyl)-sn-glycero-3-phosphate + ADP + H(+) [RHEA:40355]
